Organism: Acer truncatum
Source: MapMan bin assignment (PLAZA 5.0)

Genes assigned to this bin (4):
Atru.chr3.3837, Atru.chr12.507, Atru.chr1.1927, Atru.chr8.1942

MapMan bin: RNA processing > messenger ribonucleoparticle (mRNP) export > TREX/THO mRNP trafficking complex > mRNA export adaptor activities > mRNA-binding adaptor (ALY/Tho4)
Identifier: 16.10.1.2.1
Parent bin: RNA processing > messenger ribonucleoparticle (mRNP) export > TREX/THO mRNP trafficking complex > mRNA export adaptor activities
